MapMan bin: Carbohydrate metabolism > starch metabolism > degradation > hydrolysis and phosphorolysis
Species: Triticum aestivum
Database: MapMan bin assignment (PLAZA 5.0)
Identifier: 3.2.3.3
Parent bin: Carbohydrate metabolism > starch metabolism > degradation
Child terms with annotated genes: Carbohydrate metabolism > starch metabolism > degradation > hydrolysis and phosphorolysis > amylase activities (54); Carbohydrate metabolism > starch metabolism > degradation > hydrolysis and phosphorolysis > starch-debranching activities (6); Carbohydrate metabolism > starch metabolism > degradation > hydrolysis and phosphorolysis > plastidial glucanotransferase (DPE1) (3); Carbohydrate metabolism > starch metabolism > degradation > hydrolysis and phosphorolysis > plastidial alpha-glucan phosphorylase (3)

Carbohydrate metabolism > starch metabolism > degradation > hydrolysis and phosphorolysis > amylase activities (54):
LOC123145711 LOC123167613 LOC123044614 LOC123093753 LOC123128473 LOC123070353 LOC123094045 LOC123112201 LOC123138356 LOC123117386 LOC123148258 LOC123138462 LOC123159470 LOC123044970 LOC123105923 LOC123105579 LOC123117387 LOC543318 LOC123164937 LOC123078800 LOC123089225 LOC123161370 LOC123045358 LOC123188374 LOC123095580
LOC543329 LOC123189113 LOC123052101 LOC123053198 LOC123061722 LOC123145712 LOC123181646 LOC123148260 LOC123128167 LOC123165490 LOC123100294 LOC123138358 LOC542896 TraesCS4A03G0772000 LOC123044617 LOC123138460 LOC123128589 LOC123098985 LOC123145597 LOC123138357 LOC123121732 LOC123125923 LOC123103965 LOC123148250 LOC123093303
LOC123090510 TraesCS2A03G0460500 LOC123159734 LOC123128588

Carbohydrate metabolism > starch metabolism > degradation > hydrolysis and phosphorolysis > starch-debranching activities (6):
- LOC100873127 (isoamylase 3, chloroplastic)
- LOC123104041 (isoamylase 3, chloroplastic)
- LOC123112270 (isoamylase 3, chloroplastic)
- LOC123159322 (pullulanase 1, chloroplastic)
- LOC123166016 (pullulanase 1, chloroplastic)
- LOC542875 (pullulanase 1, chloroplastic)

Carbohydrate metabolism > starch metabolism > degradation > hydrolysis and phosphorolysis > plastidial glucanotransferase (DPE1) (3):
- LOC123052006 (4-alpha-glucanotransferase DPE1, chloroplastic/amyloplastic)
- LOC780606 (4-alpha-glucanotransferase DPE1, chloroplastic/amyloplastic)
- LOC123044125 (4-alpha-glucanotransferase DPE1, chloroplastic/amyloplastic)

Carbohydrate metabolism > starch metabolism > degradation > hydrolysis and phosphorolysis > plastidial alpha-glucan phosphorylase (3):
- LOC123105082 (alpha-1,4 glucan phosphorylase L isozyme, chloroplastic/amyloplastic)
- LOC123122890 (alpha-1,4 glucan phosphorylase L isozyme, chloroplastic/amyloplastic)
- LOC543116 (alpha-1,4 glucan phosphorylase L isozyme, chloroplastic/amyloplastic)
